Organism: Ictidomys tridecemlineatus
Source: Rat Genome Database Pathway Ontology annotations
Evidence codes: ISO sequence orthology

Genes annotated directly (3):
- LOC101961588 (cytochrome P450 2D17): ISO from SMPDB
- Ptgs1 (prostaglandin-endoperoxide synthase 1): ISO from SMPDB
- Ptgs2 (prostaglandin-endoperoxide synthase 2): ISO from SMPDB

Pathway: celecoxib pharmacokinetics pathway
The pathway of processing - absorption, distribution, metabolism or elimination of celecoxib - a selective inhibitor of cyclooxygenase 2 used for the treatment of osteoarthritis and rheumatoid arthritis. Genetic variations can result in changes in the availability of the drug.
Identifier: PW:0000762
Parent terms: is a celecoxib drug pathway
